EMBL GEMs Streptomyces qinglanensis CGMCC 4 6825, a genome-scale metabolic model of Streptomyces qinglanensis CGMCC 4 6825: subsystems with one or two reactions
The model file names no subsystems; reactions are grouped by the subsystem or pathway that their identifiers have in BiGG, VMH, KEGG or MetaCyc, so a group may be only a fragment of its pathway.

1. 2 succinyl 6 hydroxy 2 4 cyclohexadiene 1 carboxylate synthase, EC 2.2.1.9, 2.5.1.64, 4.1.1.71
   2-Oxoglutarate + H+ + Isochorismate -> 2-Succinyl-6-hydroxy-2,4-cyclohexadiene-1-carboxylate + CO2 + Pyruvate  (cytosol)
Subsystem: Ubiquinone and other terpenoid-quinone biosynthesis

1. 3-oxoadipyl-CoA thiolase, EC 2.3.1.174
   CoA + 3-Oxoadipyl-CoA -> Acetyl-CoA + Succinyl-CoA  (cytosol)
   Genes: WP_074999917.1 or WP_075000798.1
Subsystem: Benzoate degradation

1. 4-Aminobutyraldehyde:NAD+ oxidoreductase, EC 1.2.1.3
   4-Aminobutanal + H2O + NADP+ -> 4-Aminobutanoate + 2 H+ + NADPH  (cytosol)
   Genes: WP_074999643.1
Subsystem: Urea cycle and metabolism of amino groups

1. Phosphoacetylglucosamine mutase, EC 5.4.2.3
   N-Acetyl-D-glucosamine 6-phosphate <-> N-Acetyl-D-glucosamine 1-phosphate  (cytosol)
   Genes: WP_075002187.1
Subsystem: Aminosugars metabolism

1. Acylphosphatase (2), EC 3.6.1.7
   Acetyl phosphate + H2O -> Acetate + H+ + Phosphate  (cytosol)
   Genes: WP_075000279.1
Subsystem: Pyruvate Met

1. Adenylate kinase (d form)
   DAMP + DATP <-> 2 DADP  (cytosol)
   Genes: WP_075002192.1
2. Sulfate adenylyltransferase, EC 2.7.7.4
   ATP + H+ + Sulfate -> Adenosine 5'-phosphosulfate + Diphosphate  (cytosol)
   Genes: WP_074999942.1 and WP_074999943.1
Subsystem: Nucleotides

1. Adenosine kinase
   Adenosine + GTP -> AMP + GDP + H+  (cytosol)
   Genes: WP_074998359.1
2. Adenosine kinase
   Adenosine + DGTP -> AMP + DGDP + H+  (cytosol)
   Genes: WP_074998359.1
Subsystem: Purine synthesis

1. Acetamide transport, extracellular
   Acetamide [extracellular space] <-> Acetamide [cytosol]
Subsystem: Transport of unknown mechanism

1. 4 amino 5 hydroxymethyl 2 methylpyrimidine synthetase
   5-amino-1-(5-phospho-D-ribosyl)imidazole + H2O -> 4-Amino-5-hydroxymethyl-2-methylpyrimidine + Glycolaldehyde + 0.5 O2 + Phosphate  (cytosol)
   Genes: WP_074999097.1
2. Biotin synthase, EC 2.8.1.6
   Dethiobiotin + 2 Sulfur -> Biotin + H+ + Hydrogen sulfide  (cytosol)
   Genes: WP_074999704.1
Subsystem: Coenzymes and prosthetic groups

1. Phosphoribosylaminoimidazole carboxylase, EC 4.1.1.21
   5-amino-1-(5-phospho-D-ribosyl)imidazole + CO2 <-> 5-amino-1-(5-phospho-D-ribosyl)imidazole-4-carboxylate + H+  (cytosol)
   Genes: (WP_075002247.1 and WP_075002270.1) or (WP_075002269.1 and WP_075002270.1)
Subsystem: IMP Biosynthesis

1. Allantoin transport in via proton symport
   Allantoin [extracellular space] + H+ [extracellular space] <-> Allantoin [cytosol] + H+ [cytosol]
2. Nucleoside diphosphate kinase  ATPIDP, EC 2.7.4.6
   ATP + IDP -> ADP + ITP  (cytosol)
   Genes: WP_019358134.1
Subsystem: Purine metabolism

1. S-adenosylmethione:2-demthylmenaquinone methyltransferase (menaquinone 8)
   2-Demethylmenaquinone 8 + S-Adenosyl-L-methionine + H+ -> S-Adenosyl-L-homocysteine + Menaquinol 8  (cytosol)
   Genes: WP_075003493.1
Subsystem: Ubiquinone Biosynthesis

1. L-arginine transport via ABC system, EC 3.6.3.21
   ATP [cytosol] + H2O [cytosol] + L-Arginine [extracellular space] -> ADP [cytosol] + L-Arginine [cytosol] + H+ [cytosol] + Phosphate [cytosol]
   Genes: WP_075001323.1 and WP_075001495.1 and WP_079171969.1
2. L-lysine transport via ABC system, EC 3.6.3.21
   ATP [cytosol] + H2O [cytosol] + L-Lysine [extracellular space] -> ADP [cytosol] + H+ [cytosol] + L-Lysine [cytosol] + Phosphate [cytosol]
   Genes: WP_074998405.1
Subsystem: ATP-driven transport

1. Betaine-aldehyde dehydrogenase, EC 1.2.1.8
   Betaine aldehyde + H2O + NAD+ -> Glycine betaine + 2 H+ + NADH  (cytosol)
   Genes: WP_074998407.1 or WP_079171663.1 or WP_079171899.1 or WP_079172073.1
2. Glycine-cleavage complex, EC 1.4.4.2
   Glycine + H+ + Lipoylprotein -> CO2 + S Aminomethyldihydrolipoylprotein  (cytosol)
   Genes: WP_074999765.1
Subsystem: Glycine, serine and threonine metabolism

1. Betaine-aldehyde dehydrogenase, EC 1.2.1.8
   Betaine aldehyde + H2O + NADP+ -> Glycine betaine + 2 H+ + NADPH  (cytosol)
   Genes: WP_074998407.1 or WP_079171663.1 or WP_079171899.1 or WP_079172073.1
Subsystem: Alternate Carbon and Nitrogen source, Amines and Polyamines Metabolism

1. DCTP deaminase, EC 3.5.4.13
   CTP + H+ + H2O -> Ammonium + UTP  (cytosol)
   Genes: WP_074998957.1
2. Thymidylate synthase (FAD dependent), EC 2.1.1.148
   DUMP + H+ + 5,10-Methylenetetrahydrofolate + NADPH -> DTMP + NADP+ + 5,6,7,8-Tetrahydrofolate  (cytosol)
   Genes: WP_075002575.1
Subsystem: Pyrimidine metabolism

1. 2-dehydro-3-deoxy-D-gluconate transport via proton symport, reversible
   2-Dehydro-3-deoxy-D-gluconate [extracellular space] + H+ [extracellular space] <-> 2-Dehydro-3-deoxy-D-gluconate [cytosol] + H+ [cytosol]
2. D sorbitol transport in via proton symport
   H+ [extracellular space] + D-Sorbitol [extracellular space] -> H+ [cytosol] + D-Sorbitol [cytosol]
Subsystem: Secondary transporters

1. Dihydroneopterin aldolase
   Dihydroneopterin -> Glycolaldehyde + 2 Amino 4 hydroxy 6 hydroxymethyl 7 8 dihydropteridine  (cytosol)
Subsystem: Folate biosynthesis

1. DHORD3, EC 1.3.3.1
   (S)-Dihydroorotate + Menaquinone 6 <-> Orotate + Menaquinol 6  (cytosol)
   Genes: WP_075002920.1
Subsystem: UTP/CTP de novo Synthesis

1. GTP cyclohydrolase II
   GTP + 3 H2O -> Formate + 2 H+ + Diphosphate + 2 5 Diamino 6 hydroxy 4 5 phosphoribosylamino pyrimidine  (cytosol)
   Genes: WP_075003015.1
2. Diaminohydroxyphosphoribosylaminopyrimidine deaminase
   H+ + H2O + 2 5 Diamino 6 hydroxy 4 5 phosphoribosylamino pyrimidine -> 5-Amino-6-(5'-phosphoribosylamino)uracil + Ammonium  (cytosol)
   Genes: WP_075002944.1
Subsystem: Riboflavin metabolism

1. Formate dehydrogenase, EC 1.2.1.2
   Formate + NAD+ -> CO2 + NADH  (cytosol)
   Genes: WP_074998144.1 and WP_075000093.1
Subsystem: Methane metabolism

1. FRDO, EC 1.18.1.2
   NADP+ + Reduced ferredoxin <-> H+ + NADPH + Oxidized ferredoxin  (cytosol)
   Genes: WP_075003472.1 and WP_075003536.1
Subsystem: Respiratory chain

1. Glycine cleavage complex, EC 2.1.2.10
   5,6,7,8-Tetrahydrofolate + S Aminomethyldihydrolipoylprotein -> 5,10-Methylenetetrahydrofolate + Ammonium + Dihydrolipolprotein  (cytosol)
   Genes: WP_075001867.1
Subsystem: One carbon pool by folate

1. Glucan hydrolysis by beta-1,4- and beta-1,3 glucosidase
   3 H2O + Beta-1,3/1,4-glucan (Barley, n=4, Glc beta1->3,4 Glc) -> 4 D-Glucose  (cytosol)
   Genes: WP_075000778.1 or WP_079171768.1
2. Glucan hydrolysis by beta-1,4- and beta-1,3 glucosidase
   5 H2O + Beta-1,3/1,4-glucan (Barley, n=6, Glc beta1->3,4 Glc) -> 6 D-Glucose  (cytosol)
   Genes: WP_075000778.1 or WP_079171768.1
Subsystem: Glucan Metabolism

1. Glycolate oxidase, EC 1.1.3.15
   Glycolate + O2 -> Glyoxylate + Hydrogen peroxide  (cytosol)
   Genes: WP_075001531.1
2. Glyoxylate oxidase
   Glyoxylate + H2O + NAD+ -> 2 H+ + NADH + Oxalate  (cytosol)
   Genes: WP_074999643.1 or WP_075002060.1 or WP_075002833.1
Subsystem: Glyoxylate and dicarboxylate metabolism

1. Hydroxymethylglutaryl-CoA lyase, EC 4.1.3.4
   Hydroxymethylglutaryl CoA -> Acetoacetate + Acetyl-CoA  (cytosol)
   Genes: WP_075001583.1
Subsystem: Terpenoid backbone biosynthesis

1. Potassium transport out via proton antiport
   Potassium [cytosol] + H+ [extracellular space] -> H+ [cytosol] + Potassium [extracellular space]
   Genes: WP_074998242.1 or WP_074998244.1 or WP_074998245.1 or WP_074998246.1 or WP_075002936.1
2. Nitrite transport, extracellular
   Nitrite [cytosol] -> Nitrite [extracellular space]
   Genes: WP_074998344.1
Subsystem: Channel-type facilitator

1. Laminarinase (extracellular)
   14 H2O + Laminarin (n=30 repeat units, beta -1,3 glc) -> 15 Laminaribiose  (extracellular space)
   Genes: WP_079171768.1
Subsystem: Laminarine Metabolism

1. Mehler reaction, EC 1.6.3.2
   H+ + NADPH + 0.5 O2 -> H2O + NADP+  (cytosol)
   Genes: WP_079172130.1
Subsystem: Photosynthesis

1. Myo Inositol 1 phosphate synthase, EC 5.5.1.4
   D-Glucose 6-phosphate -> 1D-myo-Inositol 1-phosphate  (cytosol)
   Genes: WP_074999076.1 or WP_079171823.1
Subsystem: Inositol phosphate metabolism

1. Methylmalonate-semialdehyde dehydrogenase (propanol), EC 1.2.1.87
   CoA + NAD+ + Propanal <-> H+ + NADH + Propanoyl-CoA  (cytosol)
   Genes: WP_075001255.1
Subsystem: 1 2 Propanediol Catabolism

1. Methylmalonate-semialdehyde dehydrogenase (malonic semialdehyde), EC 1.2.1.27
   CoA + Malonate semialdehyde + NAD+ -> Acetyl-CoA + CO2 + NADH  (cytosol)
   Genes: WP_075001255.1 or WP_075001440.1
Subsystem: Inositol Metabolism

1. Mannitol dehydrogenase (fructose), EC 1.1.1.67
   NAD+ + D-Mannitol -> D-Fructose + H+ + NADH  (cytosol)
   Genes: WP_075000679.1
2. Mannitol dehydrogenase, EC 1.1.1.255
   NAD+ + D-Mannitol <-> H+ + D-Mannose + NADH  (cytosol)
   Genes: WP_075000679.1
Subsystem: Mannitol Metabolism

1. NADH dehydrogenase
   3 H+ [cytosol] + NADH [cytosol] + Ubiquinone [cytosol] -> NAD+ [cytosol] + 2 H+ [extracellular space] + Ubiquinol [cytosol]
   Genes: WP_075000136.1
Subsystem: Energy Metabolism

1. NAPRTase, EC 2.4.2.11
   H+ + Nicotinate + 5-Phospho-alpha-D-ribose 1-diphosphate -> Nicotinate D-ribonucleotide + Diphosphate  (cytosol)
   Genes: WP_075001525.1
Subsystem: Nicotinate and nicotinamide metabolism

1. Ammomnium proton dissociation
   H+ + Ammonia <-> Ammonium  (cytosol)
   Genes: none (spontaneous)
Subsystem: Other

1. Nucleoside-triphosphatase (ATP), EC 3.6.4.9
   ATP + H2O -> ADP + H+ + Phosphate  (cytosol)
   Genes: WP_074998950.1 or WP_075000283.1 or WP_075000440.1 or WP_075001649.1 or WP_075001979.1
2. ATP maintenance requirement, EC 3.6.1.15, 3.6.1.3, 3.6.1.5
   ATP + H2O -> ADP + H+ + Phosphate  (cytosol)
   Genes: none (spontaneous)
Subsystem: Biomass and maintenance functions

1. NTRARz
   Nitrate + Reduced thioredoxin -> H2O + Nitrite + Oxidized thioredoxin  (cytosol)
   Genes: WP_075001840.1
Subsystem: Nitrite metabolism

1. 5-Oxoproline amidohydrolase (ATP-hydrolysing) (ir), EC 3.5.2.9
   ATP + 2 H2O + 5-Oxoproline -> ADP + L-Glutamate + H+ + Phosphate  (cytosol)
   Genes: WP_075003030.1
Subsystem: Glutathione metabolism

1. Phenylacetic acid transport via outer membrane porin
   Phenylacetic acid [extracellular space] <-> Phenylacetic acid [periplasm]
   Genes: WP_075001503.1
Subsystem: Aromatic Acid Breakdown

1. Pyruvate dehydrogenase (lipoamide), EC 1.2.4.1
   H+ + Pyruvate + Lipoamide -> CO2 + S-Acetyldihydrolipoamide  (cytosol)
   Genes: WP_074999009.1 and WP_074999010.1
2. Pyruvate dehydrogenase (dihydrolipoamide) reversible, EC 2.3.1.12
   CoA + S-Acetyldihydrolipoamide <-> Acetyl-CoA + Dihydrolipoamide  (cytosol)
   Genes: WP_074999011.1
Subsystem: Gluconeogenesis

1. Polyphosphate kinase
   ATP + Diphosphate -> ADP + Inorganic triphosphate  (cytosol)
   Genes: WP_075003230.1
Subsystem: Respiration

1. 4'-Phosphopantothenate:L-cysteine ligase, EC 6.3.2.5
   D-4'-Phosphopantothenate + ATP + L-Cysteine -> N-((R)-4-Phosphopantothenoyl)-L-cysteine + AMP + H+ + Diphosphate  (cytosol)
   Genes: WP_075002923.1
Subsystem: CoA Biosynthesis

1. Pyridoxine oxidase, EC 1.4.3.5
   O2 + Pyridoxine -> Hydrogen peroxide + Pyridoxal  (cytosol)
   Genes: WP_074999588.1 or WP_075002743.1
Subsystem: Vitamin B6 metabolism

1. Pyridoxal oxidase, EC 1.4.3.5
   2 Hydrogen peroxide + Pyridoxamine -> 2 H2O + Ammonium + 0.5 O2 + Pyridoxal  (cytosol)
   Genes: WP_074999588.1 or WP_075002743.1
Subsystem: Pyridoxine Metabolism

1. Raffinose hydrolase, EC 3.2.1.26
   H2O + Raffinose -> D-Fructose + Melibiose  (periplasm)
Subsystem: Alternate Carbon source

1. Ribitol transport in via proton symporter
   H+ [extracellular space] + Ribitol [extracellular space] -> H+ [cytosol] + Ribitol [cytosol]
   Genes: WP_075003502.1
2. Ribitol dehydrogenase, EC 1.1.1.56
   NAD+ + Ribitol <-> H+ + NADH + D-Ribulose  (cytosol)
   Genes: WP_075000919.1 or WP_075002366.1
Subsystem: Pentose and glucuronate interconversions

1. SHCHF2
   Fe2+ + Sirohydrochlorin 2 -> 2 H+ + Siroheme  (cytosol)
   Genes: WP_075000358.1
Subsystem: Cofactor Metabolism

1. Succinyl-coA reductase (NADPH), EC 1.2.1.76
   H+ + NADPH + Succinyl-CoA <-> CoA + NADP+ + Succinic semialdehyde  (cytosol)
   Genes: WP_079172073.1
Subsystem: Oxidoreduction of electron transfer metabolites

1. Hydrogen peroxide reductase (thioredoxin), EC 1.11.1.16
   Hydrogen peroxide + Reduced thioredoxin -> 2 H2O + Oxidized thioredoxin  (cytosol)
   Genes: (WP_074999065.1 and WP_075001512.1) or (WP_075000817.1 and WP_075001512.1)
Subsystem: Cofactor and Prosthetic Group Metabolism

1. Thiaminase, EC 3.5.99.2
   H2O + Thiamin -> 4-Amino-5-hydroxymethyl-2-methylpyrimidine + 4-Methyl-5-(2-hydroxyethyl)-thiazole + H+  (cytosol)
   Genes: WP_074998163.1
Subsystem: Thiamine metabolism

1. Tryptophan transaminase, EC 2.6.1.27
   2-Oxoglutarate + L-Tryptophan <-> L-Glutamate + Indolepyruvate  (cytosol)
   Genes: WP_019354460.1 or WP_074999280.1 or WP_075000082.1 or WP_075002301.1
Subsystem: Tryptophan metabolism

1. Urease, EC 3.5.1.5
   2 H+ + H2O + Urea -> CO2 + 2 Ammonium  (cytosol)
   Genes: WP_074999694.1 and WP_074999695.1 and WP_074999696.1
Subsystem: UREA CYCLE

1. Toluene monooxygenase  pWW0, EC 1.14.13, 1.14.13.
   H+ + NADH + O2 + Toluene -> H2O + NAD+ + Benzyl alcohol  (cytosol)
Subsystem: Aromatic Compounds Degradation, Toluene Pathway